Organism: Trichococcus pasteurii. Proteins placed by automatic annotation (unreviewed entries).

Sub-pathway: xanthine from guanine
Step 1 of 1: guanine deaminase (EC 3.5.4.3). Genes: TPAS_1173 (A0A1W1IER5)
  guanine + H2O + H(+) = xanthine + NH4(+) [RHEA:14665]

Pathway: guanine degradation (purine metabolism) in Trichococcus pasteurii.
